A KEGG organism pathway
Organism: Micrococcus terreus (Prokaryotes > Bacteria > Actinomycetota > Micrococcus)
The steps and any description are KEGG's general ones. This genome's genes are matched to them by orthology.

Genes:
* rpoB (R3I42_07510): DNA-directed RNA polymerase subunit beta [K03043; EC 2.7.7.6]
* R3I42_07505: DNA-directed RNA polymerase subunit beta' [K03046; EC 2.7.7.6]
* R3I42_07330: DNA-directed RNA polymerase subunit alpha [K03040; EC 2.7.7.6]
* rpoZ (R3I42_04525): DNA-directed RNA polymerase subunit omega [K03060; EC 2.7.7.6]

This pathway is RNA polymerase - Micrococcus terreus.
KEGG pathway mteu03020
Class: Genetic Information Processing > Transcription
